IMP biosynthesis via de novo pathway in Rosa chinensis

Class: Purine metabolism. Proteins placed by automatic annotation (unreviewed entries).

Sub-pathway: IMP from 5-formamido-1-(5-phospho-D-ribosyl)imidazole-4-carboxamide
Step 1 of 1: IMP cyclohydrolase (EC 3.5.4.10); phosphoribosylaminoimidazolecarboxamide formyltransferase (EC 2.1.2.3). Genes: RchiOBHm_Chr2g0124681 (A0A2P6RTC0)
  IMP + H2O = 5-formamido-1-(5-phospho-D-ribosyl)imidazole-4-carboxamide [RHEA:18445]
  (6R)-10-formyltetrahydrofolate + 5-amino-1-(5-phospho-beta-D-ribosyl)imidazole-4-carboxamide = 5-formamido-1-(5-phospho-D-ribosyl)imidazole-4-carboxamide + (6S)-5,6,7,8-tetrahydrofolate [RHEA:22192]

Sub-pathway: N(1)-(5-phospho-D-ribosyl)glycinamide from 5-phospho-alpha-D-ribose 1-diphosphate
Step 1 of 2: amidophosphoribosyltransferase (EC 2.4.2.14). Genes: RchiOBHm_Chr6g0268491 (A0A2P6PQ73), RchiOBHm_Chr6g0268481 (A0A2P6PQ89)
  5-phospho-beta-D-ribosylamine + L-glutamate + diphosphate = 5-phospho-alpha-D-ribose 1-diphosphate + L-glutamine + H2O [RHEA:14905]

Sub-pathway: N(2)-formyl-N(1)-(5-phospho-D-ribosyl)glycinamide from N(1)-(5-phospho-D-ribosyl)glycinamide (10-formyl THF route)
Step 1 of 1: phosphoribosylglycinamide formyltransferase 1 (EC 2.1.2.2). Genes: RchiOBHm_Chr7g0213451 (A0A2P6PB01)
  N(1)-(5-phospho-beta-D-ribosyl)glycinamide + (6R)-10-formyltetrahydrofolate = N(2)-formyl-N(1)-(5-phospho-beta-D-ribosyl)glycinamide + (6S)-5,6,7,8-tetrahydrofolate + H(+) [RHEA:15053]

Sub-pathway: 5-amino-1-(5-phospho-D-ribosyl)imidazole from N(2)-formyl-N(1)-(5-phospho-D-ribosyl)glycinamide
Step 1 of 2: phosphoribosylformylglycinamidine synthase (EC 6.3.5.3). Genes: RchiOBHm_Chr7g0204141 (A0A2P6P8L4)
  N(2)-formyl-N(1)-(5-phospho-beta-D-ribosyl)glycinamide + L-glutamine + ATP + H2O = 2-formamido-N(1)-(5-O-phospho-beta-D-ribosyl)acetamidine + L-glutamate + ADP + phosphate + H(+) [RHEA:17129]
Step 2 of 2: phosphoribosylformylglycinamidine cyclo-ligase (EC 6.3.3.1). Genes: RchiOBHm_Chr2g0117621 (A0A2P6RRJ8), RchiOBHm_Chr2g0117751 (A0A2P6RRK3)
  2-formamido-N(1)-(5-O-phospho-beta-D-ribosyl)acetamidine + ATP = 5-amino-1-(5-phospho-beta-D-ribosyl)imidazole + ADP + phosphate + H(+) [RHEA:23032]

Sub-pathway: 5-amino-1-(5-phospho-D-ribosyl)imidazole-4-carboxylate from 5-amino-1-(5-phospho-D-ribosyl)imidazole (carboxylase route)
Step 1 of 1: phosphoribosylaminoimidazole carboxylase (EC 4.1.1.21). Genes: RchiOBHm_Chr3g0450361 (A0A2P6R5S3)
  5-amino-1-(5-phospho-D-ribosyl)imidazole-4-carboxylate + H(+) = 5-amino-1-(5-phospho-beta-D-ribosyl)imidazole + CO2 [RHEA:10792]

Sub-pathway: 5-amino-1-(5-phospho-D-ribosyl)imidazole-4-carboxamide from 5-amino-1-(5-phospho-D-ribosyl)imidazole-4-carboxylate
Step 1 of 2: phosphoribosylaminoimidazolesuccinocarboxamide synthase (EC 6.3.2.6). Genes: RchiOBHm_Chr7g0237731 (A0A2P6PHA0), RchiOBHm_Chr1g0327751 (A0A2P6SAM9)
  5-amino-1-(5-phospho-D-ribosyl)imidazole-4-carboxylate + L-aspartate + ATP = (2S)-2-[5-amino-1-(5-phospho-beta-D-ribosyl)imidazole-4-carboxamido]succinate + ADP + phosphate + 2 H(+) [RHEA:22628]

Not placed at a step:
Other members. Genes: RchiOBHm_Chr7g0194071 (A0A2P6P616), RchiOBHm_Chr7g0218451 (A0A2P6PCA7), RchiOBHm_Chr5g0056581 (A0A2P6QGP0), RchiOBHm_Chr5g0059271 (A0A2P6QHE6), RchiOBHm_Chr3g0491851 (A0A2P6RGC5), RchiOBHm_Chr1g0326741 (A0A2P6SAE3)
